Sphingolipid metabolism in Anolis carolinensis

Class: Lipid metabolism. Proteins placed by automatic annotation (unreviewed entries).

Member: sphingomyelin phosphodiesterase (EC 3.1.4.12). Genes: smpd3 (H9GG03)
  a sphingomyelin + H2O = phosphocholine + an N-acylsphing-4-enine + H(+) [RHEA:19253]
  an N-(acyl)-sphingosylphosphocholine + H2O = an N-acyl-sphingoid base + phosphocholine + H(+) [RHEA:45300]
  1-O-octadecyl-sn-glycero-3-phosphocholine + H2O = 1-O-octadecyl-sn-glycerol + phosphocholine + H(+) [RHEA:39923]
  a sphingosylphosphocholine + H2O = a sphingoid base + phosphocholine + H(+) [RHEA:45296]
  1-hexadecanoyl-sn-glycero-3-phosphocholine + H2O = 1-hexadecanoyl-sn-glycerol + phosphocholine + H(+) [RHEA:41119]
  N-(hexadecanoyl)-sphing-4-enine-1-phosphocholine + H2O = N-hexadecanoylsphing-4-enine + phosphocholine + H(+) [RHEA:45644]
  N-(15Z-tetracosenoyl)sphing-4-enine-1-phosphocholine + H2O = N-(15Z-tetracosenoyl)-sphing-4-enine + phosphocholine + H(+) [RHEA:45320]
  N-(tetracosanoyl)-sphing-4-enine-1-phosphocholine + H2O = N-tetracosanoyl-sphing-4-enine + phosphocholine + H(+) [RHEA:45324]
Member: sphingomyelin phosphodiesterase (EC 3.1.4.12). Genes: ENSACAG00000005338.3 (H9GA33)
  a sphingomyelin + H2O = phosphocholine + an N-acylsphing-4-enine + H(+) [RHEA:19253]
  N-(hexadecanoyl)-sphing-4-enine-1-phosphocholine + H2O = N-hexadecanoylsphing-4-enine + phosphocholine + H(+) [RHEA:45644]
Member: ceramidase (EC 3.5.1.23). Genes: acer2 (G1KU81), acer3 (H9GKS7)
  an N-acylsphing-4-enine + H2O = sphing-4-enine + a fatty acid [RHEA:20856]
  N-(9Z-octadecenoyl)-sphing-4-enine + H2O = sphing-4-enine + (9Z)-octadecenoate [RHEA:41299]
  an N-acylsphinganine + H2O = sphinganine + a fatty acid [RHEA:33551]
Member. Genes: cers6 (G1K9E6), ENSACAG00000017080.3 (G1KTI6), cers3 (H9GFN3), ENSACAG00000011997.4 (H9GIF3)
  sphinganine + octadecanoyl-CoA = N-(octadecanoyl)-sphinganine + CoA + H(+) [RHEA:36547]
Member. Genes: ugcg (G1KTQ7)
  N-(9Z-octadecenoyl)-sphing-4-enine + UDP-alpha-D-xylose = beta-D-xylosyl-(1<->1')-N-(9Z-octadecenoyl)-sphing-4-enine + UDP + H(+) [RHEA:70247]
  UDP-alpha-D-xylose + an N-acylsphing-4-enine = a beta-D-xylosyl-(1<->1')-N-acylsphing-4-enine + UDP + H(+) [RHEA:70243]
Other members. Genes: ENSACAG00000021035.2 (G1KUP1), ENSACAG00000041712.1 (A0A803TBY4), sptssa (A0A803TJZ1), LOC107983785 (A0A803TPI3)
